Organism: Capsicum annuum
Source: MapMan bin assignment (PLAZA 5.0)

Genes assigned to this bin (1):
- CAN.G1710.9

MapMan bin: Photosynthesis > photophosphorylation > photosystem I > assembly and maintenance > assembly factor (HCF101)
Identifier: 1.1.4.3.1
Parent bin: Photosynthesis > photophosphorylation > photosystem I > assembly and maintenance
